Organism: Miscanthus sinensis
Source: MapMan bin assignment (PLAZA 5.0)

Subgroup 1 (3):
Misin03G324600, Misin04G322900, Misin06G310700

Subgroup 2 (6):
Misin05G293200, Misin06G281200, Misin18G235800, Misin19G266800, MisinT051400, MisinT053400

Subgroup 3 (2):
Misin19G091500, Misin18G093000

MapMan bin: Cellular respiration > oxidative phosphorylation > alternative NAD(P)H dehydrogenase activities > type-II NAD(P)H dehydrogenase activities
Identifier: 2.4.2.1
Parent bin: Cellular respiration > oxidative phosphorylation > alternative NAD(P)H dehydrogenase activities
Child terms with annotated genes: Cellular respiration > oxidative phosphorylation > alternative NAD(P)H dehydrogenase activities > type-II NAD(P)H dehydrogenase activities > NAD(P)H dehydrogenase (NDA) (3); Cellular respiration > oxidative phosphorylation > alternative NAD(P)H dehydrogenase activities > type-II NAD(P)H dehydrogenase activities > NAD(P)H dehydrogenase (NDB) (6); Cellular respiration > oxidative phosphorylation > alternative NAD(P)H dehydrogenase activities > type-II NAD(P)H dehydrogenase activities > NAD(P)H dehydrogenase (NDC) (2)
